EMBL GEMs Idiomarina piscisalsi 10PY1A: Purine and Pyrimidine Biosynthesis
Organism: Idiomarina piscisalsi 10PY1A
22 reactions and 23 genes.
The model file names no subsystems; reactions are grouped by the subsystem or pathway that their identifiers have in BiGG, VMH, KEGG or MetaCyc, so a group may be only a fragment of its pathway.

1. Adenylosuccinate synthase, EC 6.3.4.4
   L-Aspartate + GTP + IMP -> N6-(1,2-Dicarboxyethyl)-AMP + GDP + 2 H+ + Phosphate  (cytosol)
   Genes: WP_088769017.1

2. Adenylsuccinate lyase, EC 4.3.2.2
   N6-(1,2-Dicarboxyethyl)-AMP <-> AMP + Fumarate  (cytosol)
   Genes: WP_088769367.1

3. Adenylosuccinate lyase, EC 4.3.2.2
   (S)-2-[5-Amino-1-(5-phospho-D-ribosyl)imidazole-4-carboxamido]succinate <-> 5-Amino-1-(5-Phospho-D-ribosyl)imidazole-4-carboxamide + Fumarate  (cytosol)
   Genes: WP_088769367.1

4. Phosphoribosylaminoimidazolecarboxamide formyltransferase, EC 2.1.2.3
   10-Formyltetrahydrofolate + 5-Amino-1-(5-Phospho-D-ribosyl)imidazole-4-carboxamide <-> 5-Formamido-1-(5-phospho-D-ribosyl)imidazole-4-carboxamide + 5,6,7,8-Tetrahydrofolate  (cytosol)
   Genes: WP_088769328.1

5. IMP cyclohydrolase, EC 3.5.4.10
   H2O + IMP <-> 5-Formamido-1-(5-phospho-D-ribosyl)imidazole-4-carboxamide  (cytosol)
   Genes: WP_088769328.1

6. Phosphoribosylglycinamide formyltransferase, EC 2.1.2.2
   10-Formyltetrahydrofolate + N1-(5-Phospho-D-ribosyl)glycinamide <-> N2-Formyl-N1-(5-phospho-D-ribosyl)glycinamide + H+ + 5,6,7,8-Tetrahydrofolate  (cytosol)
   Genes: WP_088767892.1

7. Phosphoribosylformylglycinamidine synthase, EC 6.3.5.3
   ATP + N2-Formyl-N1-(5-phospho-D-ribosyl)glycinamide + L-Glutamine + H2O -> ADP + 2-(Formamido)-N1-(5-phospho-D-ribosyl)acetamidine + L-Glutamate + H+ + Phosphate  (cytosol)
   Genes: WP_088769404.1

8. Phosphoribosylaminoimidazole synthase, EC 6.3.3.1
   ATP + 2-(Formamido)-N1-(5-phospho-D-ribosyl)acetamidine -> ADP + 5-amino-1-(5-phospho-D-ribosyl)imidazole + 2 H+ + Phosphate  (cytosol)
   Genes: WP_088767893.1

9. Phosphoribosylaminoimidazole carboxylase, EC 6.3.4.18
   5-amino-1-(5-phospho-D-ribosyl)imidazole + ATP + Bicarbonate -> 5-phosphoribosyl-5-carboxyaminoimidazole + ADP + H+ + Phosphate  (cytosol)
   Genes: WP_088769280.1

10. Phosphoribosylaminoimidazole carboxylase (mutase rxn), EC 5.4.99.18
   5-amino-1-(5-phospho-D-ribosyl)imidazole-4-carboxylate <-> 5-phosphoribosyl-5-carboxyaminoimidazole  (cytosol)
   Genes: WP_088769281.1

11. Aspartate carbamoyltransferase, EC 2.1.3.2
   L-Aspartate + Carbamoyl phosphate -> N-Carbamoyl-L-aspartate + H+ + Phosphate  (cytosol)
   Genes: WP_088767433.1 or WP_088767951.1

12. Dihydroorotase, EC 3.5.2.3
   (S)-Dihydroorotate + H2O <-> N-Carbamoyl-L-aspartate + H+  (cytosol)
   Genes: WP_088768988.1 or WP_088769356.1

13. CTP synthase (glutamine), EC 6.3.4.2
   ATP + L-Glutamine + H2O + UTP -> ADP + CTP + L-Glutamate + 2 H+ + Phosphate  (cytosol)
   Genes: WP_088768351.1

14. Dihydoorotic acid dehydrogenase (quinone8)
   (S)-Dihydroorotate + Ubiquinone-8 -> Orotate + Ubiquinol-8  (cytosol)
   Genes: WP_088768190.1

15. Orotate phosphoribosyltransferase, EC 2.4.2.10
   Orotidine 5'-phosphate + Diphosphate <-> Orotate + 5-Phospho-alpha-D-ribose 1-diphosphate  (cytosol)
   Genes: WP_088767267.1

16. Glutamine phosphoribosyldiphosphate amidotransferase, EC 2.4.2.14
   L-Glutamine + H2O + 5-Phospho-alpha-D-ribose 1-diphosphate -> L-Glutamate + Diphosphate + 5-Phospho-beta-D-ribosylamine  (cytosol)
   Genes: WP_088768554.1

17. Phosphoribosylglycinamide synthase, EC 6.3.4.13
   ATP + Glycine + 5-Phospho-beta-D-ribosylamine <-> ADP + N1-(5-Phospho-D-ribosyl)glycinamide + H+ + Phosphate  (cytosol)
   Genes: WP_088767392.1

18. Dihydroorotic acid (menaquinone-8)
   (S)-Dihydroorotate + Menaquinone 8 -> Menaquinol 8 + Orotate  (cytosol)
   Genes: WP_088768190.1

19. IMP dehydrogenase, EC 1.1.1.205
   H2O + IMP + NAD+ -> H+ + NADH + Xanthosine 5'-phosphate  (cytosol)
   Genes: WP_088768064.1 or WP_088768703.1 or WP_088768772.1

20. GMP synthase, EC 6.3.5.2
   ATP + L-Glutamine + H2O + Xanthosine 5'-phosphate -> AMP + L-Glutamate + GMP + 2 H+ + Diphosphate  (cytosol)
   Genes: WP_088768771.1

21. Orotidine-5'-phosphate decarboxylase, EC 4.1.1.23
   H+ + Orotidine 5'-phosphate -> CO2 + UMP  (cytosol)
   Genes: WP_088768119.1

22. Phosphoribosylaminoimidazolesuccinocarboxamide synthase, EC 6.3.2.6
   5-amino-1-(5-phospho-D-ribosyl)imidazole-4-carboxylate + L-Aspartate + ATP -> (S)-2-[5-Amino-1-(5-phospho-D-ribosyl)imidazole-4-carboxamido]succinate + ADP + H+ + Phosphate  (cytosol)
   Genes: WP_088768028.1